Pathway: Biosynthesis of unsaturated fatty acids - Aureibacter tunicatorum
KEGG pathway atk01040
Organism: Aureibacter tunicatorum (Prokaryotes > Bacteria > Bacteroidota > Aureibacter)
The steps and any description are KEGG's general ones. This genome's genes are matched to them by orthology.
Class: Metabolism > Lipid metabolism

Reactions:
  Stearoyl-CoA => Oleoyl-CoA. Stearoyl-CoA + 2 Ferrocytochrome b5 + Oxygen + 2 H+ <=> Oleoyl-CoA + 2 Ferricytochrome b5 + 2 H2O (R02222, EC 1.14.19.1). Catalysed by stearoyl-CoA desaturase (Delta-9 desaturase): AUTU_00990.
  Palmitoyl-CoA => Palmitoleoyl-CoA. Palmitoyl-CoA + 2 Ferrocytochrome b5 + Oxygen + 2 H+ <=> Palmitoleoyl-CoA + 2 Ferricytochrome b5 + 2 H2O (R12173, EC 1.14.19.1). Catalysed by stearoyl-CoA desaturase (Delta-9 desaturase): AUTU_00990.
